Organism: Chroococcidiopsis thermalis PCC 7203. Proteins placed by automatic annotation (unreviewed entries).

Member: anhydro-N-acetylmuramic acid kinase (EC 2.7.1.170). Genes: anmK (Chro_5480, K9U7N8)
  1,6-anhydro-N-acetyl-beta-muramate + ATP + H2O = N-acetyl-D-muramate 6-phosphate + ADP + H(+) [RHEA:24952]

Pathway: 1,6-anhydro-N-acetylmuramate degradation (amino-sugar metabolism) in Chroococcidiopsis thermalis PCC 7203.
